beta-Alanine metabolism - Tremella mesenterica
KEGG pathway tms00410
Organism: Tremella mesenterica (Eukaryotes > Fungi > Basidiomycetes > Tremellomycetes)
The steps and any description are KEGG's general ones. This genome's genes are matched to them by orthology.
Class: Metabolism > Metabolism of other amino acids

## Malonate semialdehyde pathway, propanoyl-CoA => acetyl-CoA (module M00013, partly present)
1) Propanoyl-CoA <=> Propenoyl-CoA. Propanoyl-CoA + Oxygen <=> Propenoyl-CoA + Hydrogen peroxide (R12356, EC 1.3.3.6). Catalysed by acyl-CoA oxidase: TREMEDRAFT_70504.
2) Propenoyl-CoA <=> 3-Hydroxypropionyl-CoA. 3-Hydroxypropionyl-CoA <=> Propenoyl-CoA + H2O (R03045, EC 4.2.1.17, 4.2.1.-). Catalysed by enoyl-CoA hydratase: TREMEDRAFT_70383; multifunctional beta-oxidation protein: TREMEDRAFT_45825.
3) 3-Hydroxypropionyl-CoA <=> 3-Hydroxypropanoate. 3-Hydroxypropanoate + CoA <=> 3-Hydroxypropionyl-CoA + H2O (R03158, EC 3.1.2.4). Catalysed by 3-hydroxyisobutyryl-CoA hydrolase: TREMEDRAFT_60829.
4) 3-Hydroxypropanoate <=> 3-Oxopropanoate. Reaction R01608. No gene is listed for this step.
5) 3-Oxopropanoate => Acetyl-CoA. 3-Oxopropanoate + CoA + NAD+ <=> Acetyl-CoA + CO2 + NADH + H+ (R00705, EC 1.2.1.18, 1.2.1.27). Catalysed by malonate-semialdehyde dehydrogenase (acetylating) / methylmalonate-semialdehyde dehydrogenase: TREMEDRAFT_70598. Alternatively: 3-Oxopropanoate + CoA + NADP+ <=> Acetyl-CoA + CO2 + NADPH + H+ (R00706, EC 1.2.1.18). Catalysed by malonate-semialdehyde dehydrogenase (acetylating) / methylmalonate-semialdehyde dehydrogenase: TREMEDRAFT_70598.

## Further reactions
  beta-Alanine <=> 3-Oxopropanoate. beta-Alanine + 2-Oxoglutarate <=> 3-Oxopropanoate + L-Glutamate (R00908, EC 2.6.1.19). Catalysed by 4-aminobutyrate aminotransferase: TREMEDRAFT_61078; 4-aminobutyrate aminotransferase / (S)-3-amino-2-methylpropionate transaminase: TREMEDRAFT_72189.
  beta-Alanine => Pantothenate. ATP + (R)-Pantoate + beta-Alanine <=> AMP + Diphosphate + Pantothenate (R02473, EC 6.3.2.1). Catalysed by pantoate--beta-alanine ligase: TREMEDRAFT_32058.
  L-Aspartate => beta-Alanine. L-Aspartate <=> beta-Alanine + CO2 (R00489, EC 4.1.1.15). Catalysed by glutamate decarboxylase: TREMEDRAFT_41668, TREMEDRAFT_70869.
  3-Aminopropanal => beta-Alanine. 3-Aminopropanal + NAD+ + H2O <=> beta-Alanine + NADH + H+ (R00904, EC 1.2.1.3). Catalysed by aldehyde dehydrogenase (NAD+): TREMEDRAFT_34131, TREMEDRAFT_64862, TREMEDRAFT_68634; aldehyde dehydrogenase family 7 member A1: TREMEDRAFT_61600.
  4-Aminobutyraldehyde => 4-Aminobutanoate. 4-Aminobutyraldehyde + NAD+ + H2O <=> 4-Aminobutanoate + NADH + H+ (R02549, EC 1.2.1.3). Catalysed by aldehyde dehydrogenase (NAD+): TREMEDRAFT_34131, TREMEDRAFT_64862, TREMEDRAFT_68634; aldehyde dehydrogenase family 7 member A1: TREMEDRAFT_61600.
  1,3-Diaminopropane => 3-Aminopropanal. 1,3-Diaminopropane + Oxygen + H2O <=> 3-Aminopropanal + Ammonia + Hydrogen peroxide (R03139, EC 1.4.3.21). Catalysed by primary-amine oxidase: TREMEDRAFT_64863.
